One subsystem of SRR22360824_bin.21 (ParkinsonLab/Chicken_microbiome), a genome-scale metabolic model of Candidatus Gallimonas gallistercoris: 18 reactions and 16 genes.

- H2O + O2 + Tryptamine → H2O2 + NH3 + Indoleacetaldehyde in the cytosol. Tryptamine:oxygen oxidoreductase(deaminating)(flavin-containing) (EC 1.4.3.21, 1.4.3.4, 1.4.3.9), encoded by k141_22067_1565_2482.
- H2O + O2 + Tyramine → H2O2 + NH3 + 4-Hydroxyphenylacetaldehyde in the cytosol. Tyramine:oxygen oxidoreductase(deaminating)(flavin-containing) (EC 1.4.3.21, 1.4.3.4, 1.4.3.9), encoded by k141_40304_38443_39894.
- H2O + O2 + Aminoacetone → H2O2 + NH3 + 2-Oxopropanal in the cytosol. Aminoacetone:oxygen oxidoreductase(deaminating)(flavin-containing) (EC 1.4.3.21, 1.4.3.4, 1.4.3.9), encoded by k141_152106_4913_5878.
- H2O + O2 + Arterenol → H2O2 + NH3 + 3,4-Dihydroxymandelaldehyde in the cytosol. 4-[(1R)-2-Amino-1-hydroxyethyl]-1,2-benzenediol:oxygen oxidoreductase(deaminating)(flavin-containing) (EC 1.4.3.21, 1.4.3.4, 1.4.3.9), encoded by k141_40304_7906_6647.
- H2O + O2 + Phenethylamine → H2O2 + NH3 + alpha-Tolualdehyde in the cytosol. Phenethylamine:oxygen oxidoreductase (deaminating) (EC 1.4.3.21, 1.4.3.4, 1.4.3.9), encoded by k141_178841_3082_1925 or k141_190338_402_1583.
- H2O + O2 + Serotonin → H2O2 + NH3 + 5-Hydroxyindoleacetaldehyde in the cytosol. 5-Hydroxytryptamine:oxygen oxidoreductase(deaminating)(flavin-containing) (EC 1.4.3.21, 1.4.3.4, 1.4.3.9), encoded by k141_53281_6599_7687.
- H2O + O2 + L-Adrenaline → H2O2 + 3,4-Dihydroxymandelaldehyde + Methanamine in the cytosol. 4-[(1R)-1-Hydroxy-2-(methylamino)ethyl]-1,2-benzenediol:oxygen oxidoreductase(deaminating)(flavin-containing) (EC 1.4.3.21, 1.4.3.4, 1.4.3.9), encoded by k141_203966_5464_3485.
- H2O + O2 + N-Acetylputrescine → H2O2 + NH3 + N4-Acetylaminobutanal in the cytosol. N-Acetylputrescine:oxygen oxidoreductase(deaminating)(flavin-containing) (EC 1.4.3.21, 1.4.3.4, 1.4.3.9), encoded by k141_874_6137_6745.
- H2O + O2 + Dopamine → H2O2 + NH3 + Protocatechuatealdehyde in the cytosol. 4-(2-Aminoethyl)-1,2-benzenediol:oxygen oxidoreductase(deaminating)(flavin-containing) (EC 1.4.3.21, 1.4.3.4, 1.4.3.9), encoded by k141_122065_148_1398.
- H2O + O2 + 3-Methylhistamine → H2O2 + NH3 + Methylimidazoleacetaldehyde in the cytosol. N-Methylhistamine:oxygen oxidoreductase (deaminating) (copper-containing) (EC 1.4.3.21, 1.4.3.4, 1.4.3.9), no gene assigned.
- H2O + O2 + 3-Methoxytyramine → H2O2 + NH3 + 3-Methoxy-4-hydroxyphenylacetaldehyde in the cytosol. 3-Methoxytyramine:oxygen oxidoreductase (deaminating) (copper-containing) (EC 1.4.3.21, 1.4.3.4, 1.4.3.9), encoded by k141_53281_6599_7687.
- H2O + O2 + L-Normetanephrine → H2O2 + NH3 + 3-Methoxy-4-hydroxyphenylglycolaldehyde in the cytosol. L-Normetanephrine:oxygen oxidoreductase (deaminating) (copper-containing) (EC 1.4.3.21, 1.4.3.4, 1.4.3.9), encoded by k141_53281_6599_7687.
- H2O + O2 + L-Metanephrine → H2O2 + Methanamine + 3-Methoxy-4-hydroxyphenylglycolaldehyde in the cytosol. L-Metanephrine:oxygen oxidoreductase (deaminating) (flavin-containing) (EC 1.4.3.21, 1.4.3.4, 1.4.3.9), encoded by k141_53281_6599_7687.
- O2 + 3-Hydroxykynurenamine → H2O2 + NH3 + Quinoline-4,8-diol in the cytosol. 3-Hydroxykynurenamine:oxygen oxidoreductase(deaminating)(flavin-containing) (EC 1.4.3.21, 1.4.3.4, 1.4.3.9), encoded by k141_53281_6599_7687.
- O2 + 5-Hydroxykynurenamine → H2O2 + NH3 + Quinoline-4,6-diol in the cytosol. 5-Hydroxykynurenamine:oxygen oxidoreductase(deaminating)(flavin-containing) (EC 1.4.3.21, 1.4.3.4, 1.4.3.9), encoded by k141_103908_24003_25292 or k141_22746_36226_38505 or k141_40304_31513_32802.
- H2O + O2 + Didemethylcitalopram → H2O2 + NH3 + Citalopram aldehyde in the cytosol. didemethylcitalopram:oxygen oxidoreductase(deaminating)(flavin-containing) (EC 1.4.3.21, 1.4.3.4, 1.4.3.9), encoded by k141_137153_2526_838.
- H2O + O2 + Citalopram → H2O2 + Citalopram aldehyde + (CH3)2NH in the cytosol. Citalopram:oxygen oxidoreductase(deaminating)(flavin-containing) (EC 1.4.3.21, 1.4.3.4, 1.4.3.9), encoded by k141_53281_6599_7687.
- H2O + O2 + Demethylcitalopram → H2O2 + Methanamine + Citalopram aldehyde in the cytosol. Demethylcitalopram:oxygen oxidoreductase(deaminating)(flavin-containing) (EC 1.4.3.21, 1.4.3.4, 1.4.3.9), encoded by k141_149816_1693_173 or k141_204485_3396_5012.

Subsystem: phenylethylamine degradation I